Proline biosynthesis in Picrophilus oshimae DSM 9789 DSM 9790

Genome GCF_000008265.1 (Thermoplasmatota); 2 of 4 orthologous groups present.

- ProC, Pyrroline-5-carboxylate reductase (COG0345; EC 1.5.1.2): PTO_RS07390 (WP_011178217.1, 257 aa)
- OCDMu, Ornithine cyclodeaminase (COG2423; EC 4.3.1.12): PTO_RS02025 (WP_011177182.1, 291 aa)
Not found in this genome: ProB (COG0263), ProA (COG0014)
